Tricarboxylic acid cycle in Marinobacter adhaerens HP15

Class: Carbohydrate metabolism. Proteins placed by automatic annotation (unreviewed entries).

Sub-pathway: succinate from succinyl-CoA (ligase route)
Step 1 of 1: succinate--CoA ligase (ADP-forming) (EC 6.2.1.5); succinate--CoA ligase (GDP-forming) (EC 6.2.1.4). Genes: sucC (HP15_1524, E4PL80), sucD (HP15_1525, E4PL81)
  succinate + ATP + CoA = succinyl-CoA + ADP + phosphate [RHEA:17661]
  GTP + succinate + CoA = succinyl-CoA + GDP + phosphate [RHEA:22120]

Sub-pathway: fumarate from succinate (eukaryal route)
Step 1 of 1: succinate dehydrogenase (EC 1.3.5.1). Genes: sdhA (HP15_1519, E4PL75)
  a quinone + succinate = fumarate + a quinol [RHEA:40523]

Sub-pathway: (S)-malate from fumarate
Step 1 of 1: fumarate hydratase (EC 4.2.1.2). Genes: fumC (HP15_3132, E4PPM5)
  (S)-malate = fumarate + H2O [RHEA:12460]

Sub-pathway: oxaloacetate from (S)-malate (quinone route)
Step 1 of 1: malate dehydrogenase (quinone) (EC 1.1.5.4). Genes: mqo (HP15_1635, E4PM71), mqo (HP15_3121, E4PPL4)
  (S)-malate + a quinone = a quinol + oxaloacetate [RHEA:46012]

Sub-pathway: isocitrate from oxaloacetate
Step 1 of 2: citrate synthase (unknown stereospecificity) (EC 2.3.3.16); citrate (Si)-synthase (EC 2.3.3.1). Genes: HP15_1516 (E4PL72)
  oxaloacetate + acetyl-CoA + H2O = citrate + CoA + H(+) [RHEA:16845]
Step 1 of 2: citrate synthase (unknown stereospecificity) (EC 2.3.3.16); citrate (Si)-synthase (EC 2.3.3.1); 2-methylcitrate synthase (EC 2.3.3.5). Genes: HP15_1931 (E4PQ15)
  oxaloacetate + acetyl-CoA + H2O = citrate + CoA + H(+) [RHEA:16845]
  propanoyl-CoA + oxaloacetate + H2O = (2S,3S)-2-methylcitrate + CoA + H(+) [RHEA:23780]
Step 2 of 2: aconitate hydratase (EC 4.2.1.3). Genes: acnA (HP15_3433, E4PFC6)
  citrate = D-threo-isocitrate [RHEA:10336]
Step 2 of 2: aconitate hydratase (EC 4.2.1.3); 2-methylisocitrate dehydratase (EC 4.2.1.99). Genes: HP15_2203 (E4PFP7)
  citrate = D-threo-isocitrate [RHEA:10336]
  (2S,3R)-3-hydroxybutane-1,2,3-tricarboxylate = 2-methyl-cis-aconitate + H2O [RHEA:17941]

Not placed at a step:
Other members. Genes: HP15_1518 (E4PL74)
